MapMan bin: Lipid metabolism > sphingolipid metabolism > serine C-palmitoyltransferase complex > catalytic subunit 2
Species: Chondrus crispus
Database: MapMan bin assignment (Mercator4 X4, Ensembl Plants 39)
Identifier: 5.4.1.2
Parent bin: Lipid metabolism > sphingolipid metabolism > serine C-palmitoyltransferase complex

Genes assigned to this bin (1):
- CHC_T00008697001 (serine palmitoyltransferase, LCB2 subunit)
